AGORA2 Klebsiella oxytoca MGH88: Glyoxylate and dicarboxylate metabolism
Organism: Klebsiella oxytoca MGH88
14 reactions and 25 genes.
Reactions are grouped by the subsystem they have in other AGORA2 strains.

- Formate + Nicotinamide adenine dinucleotide → Carbon dioxide + Nicotinamide adenine dinucleotide - reduced in the cytoplasm. Formate Dehydrogenase (EC 1.2.1.2), encoded by Klebsiella_oxytoca_MGH88__.RAST.CDS.4450 or Klebsiella_oxytoca_MGH88__.RAST.CDS.4447 or Klebsiella_oxytoca_MGH88__.RAST.CDS.4448 or Klebsiella_oxytoca_MGH88__.RAST.CDS.4449 or Klebsiella_oxytoca_MGH88__.RAST.CDS.4477 or Klebsiella_oxytoca_MGH88__.RAST.CDS.1800 or Klebsiella_oxytoca_MGH88__.RAST.CDS.1801 or Klebsiella_oxytoca_MGH88__.RAST.CDS.1798 or Klebsiella_oxytoca_MGH88__.RAST.CDS.1799 or Klebsiella_oxytoca_MGH88__.RAST.CDS.1802.
- glycolaldehyde + Water + Nicotinamide adenine dinucleotide ⇌ glycolate + 2 proton + Nicotinamide adenine dinucleotide - reduced in the cytoplasm. Glycolaldehyde dehydrogenase (EC 1.2.1.21), encoded by Klebsiella_oxytoca_MGH88__.RAST.CDS.4338.
- Coenzyme A + proton + L-malate ⇌ Acetyl-CoA + glyoxylate + Water in the cytoplasm. Glyoxylate synthase, reversible (EC 2.3.3.9), encoded by Klebsiella_oxytoca_MGH88__.RAST.CDS.2014.
- 2 glyoxylate + proton → 2-Hydroxy-3-oxopropanoate + Carbon dioxide in the cytoplasm. glyoxalate carboligase (EC 4.1.1.47), encoded by Klebsiella_oxytoca_MGH88__.RAST.CDS.3121.
- 3-hydroxypyruvate ⇌ 2-Hydroxy-3-oxopropanoate in the cytoplasm. hydroxypyruvate isomerase (EC 5.3.1.22), encoded by Klebsiella_oxytoca_MGH88__.RAST.CDS.3122 or Klebsiella_oxytoca_MGH88__.RAST.CDS.3443.
- 2-Hydroxy-3-oxopropanoate + proton + Nicotinamide adenine dinucleotide - reduced → D-glycerate + Nicotinamide adenine dinucleotide in the cytoplasm. tartronate semialdehyde reductase irreversible, encoded by Klebsiella_oxytoca_MGH88__.RAST.CDS.5314 or Klebsiella_oxytoca_MGH88__.RAST.CDS.3123 or Klebsiella_oxytoca_MGH88__.RAST.CDS.1117.
- 2-Hydroxy-3-oxopropanoate + proton + Nicotinamide adenine dinucleotide phosphate - reduced ⇌ D-glycerate + Nicotinamide adenine dinucleotide phosphate in the cytoplasm. tartronate semialdehyde reductase, NADP (EC 1.1.1.60), encoded by Klebsiella_oxytoca_MGH88__.RAST.CDS.5314 or Klebsiella_oxytoca_MGH88__.RAST.CDS.3123 or Klebsiella_oxytoca_MGH88__.RAST.CDS.1117.
- glyoxylate + Water + Nicotinamide adenine dinucleotide → 2 proton + Nicotinamide adenine dinucleotide - reduced + oxalate(2-) in the cytoplasm. Glyoxylate Oxidase, encoded by Klebsiella_oxytoca_MGH88__.RAST.CDS.445 or Klebsiella_oxytoca_MGH88__.RAST.CDS.916.
- proton + (S)-lactaldehyde + Nicotinamide adenine dinucleotide - reduced ⇌ (S)-propane-1,2-diol + Nicotinamide adenine dinucleotide in the cytoplasm. lacaldehyde reductase (S-propane-1,2-diol forming) (EC 1.1.1.77), encoded by Klebsiella_oxytoca_MGH88__.RAST.CDS.542.
- 2-phosphonatoglycolate(3-) + Water → glycolate + hydrogenphosphate in the cytoplasm. Phosphoglycolate Phosphatase (EC 3.1.3.18), encoded by Klebsiella_oxytoca_MGH88__.RAST.CDS.1346.
- proton + L-tartrate → Carbon dioxide + D-glycerate in the cytoplasm. (R,R)-tartrate carboxy-lyase (D-glycerate-forming), irreversible, encoded by Klebsiella_oxytoca_MGH88__.RAST.CDS.3891 and Klebsiella_oxytoca_MGH88__.RAST.CDS.3891.
- L-tartrate → Water + Oxaloacetate in the cytoplasm. L(+)-tartrate dehydratase (EC 4.2.1.32), encoded by Klebsiella_oxytoca_MGH88__.RAST.CDS.1221 or Klebsiella_oxytoca_MGH88__.RAST.CDS.1222.
- Nicotinamide adenine dinucleotide + L-tartrate ⇌ proton + Nicotinamide adenine dinucleotide - reduced + Oxaloglycolate in the cytoplasm. tartrate dehydrogenase (EC 1.1.1.93), encoded by Klebsiella_oxytoca_MGH88__.RAST.CDS.3891 and Klebsiella_oxytoca_MGH88__.RAST.CDS.3891.
- Nicotinamide adenine dinucleotide + meso-Tartrate ⇌ proton + Nicotinamide adenine dinucleotide - reduced + Oxaloglycolate in the cytoplasm. meso-Tartaric acid:NAD+ oxidoreductase (EC 1.1.1.93), encoded by Klebsiella_oxytoca_MGH88__.RAST.CDS.3891 and Klebsiella_oxytoca_MGH88__.RAST.CDS.3891.